Cholesterol metabolism - Sorex fumeus (smoky shrew)
KEGG pathway sfum04979
Organism: Sorex fumeus (smoky shrew) (Eukaryotes > Animals > Mammals > Eulipotyphla)
Genes are placed on KEGG's reference pathway by orthology. The organism may not use every step.
Class: Organismal Systems > Digestive system

Cholesterol is an essential component of mammalian cell membranes as well as a precursor of bile acids, vitamin D and steroid hormones. Cholesterol homeostasis in humans is regulated by well-balanced mechanisms of intestinal uptake, endogenous synthesis, transport in lipoprotein particles, and biliary excretion. Its abnormal metabolism can lead to increased risk for various endocrine disorders and cardiovascular diseases.

Interactions and regulation (reference wiring, genes placed by orthology)
- Key: -> activation, -| inhibition, => induced expression, =| repressed expression, --- binding, -+- dissociation, ..> indirect effect, -/- lost interaction, ... state change.
- APOC2 -> LPL
- ABCA1 --- APOA1
- APOA1 -> LCAT
- APOC1 -> LCAT
- APOH -> LPL
- ANGPTL8 -> ANGPTL3
- ANGPTL3 -| LPL
- APOA1 --- ABCA1
- APOB --- SORT1; 130028730 [LDLR]
- LDLRAP1 --- 130028730 [LDLR]
- APOE --- LRP1/LRP2
- LRPAP1 -| LRP1/LRP2
- MYLIP ubiquitinates 130028730 [LDLR]
- VDAC1 group (VDAC1, VDAC2, VDAC3, 130043510 [VDAC3]) --- TSPO2/TSPO
- TSPO2/TSPO --- VDAC1 group
- VDAC1 group --- STAR
- SORT1 --- APOB

Genes
- 130021006: sterol 26-hydroxylase, mitochondrial [K00488; EC 1.14.15.15]
- 130022423: cytochrome P450 7A1 [K00489; EC 1.14.14.23]
- SOAT1 (130016605): (RefSeq) sterol O-acyltransferase 1 [K00637; EC 2.3.1.26]
- SOAT2 (130029057): (RefSeq) sterol O-acyltransferase 2 [K00637; EC 2.3.1.26]
- LCAT (130043868): (RefSeq) phosphatidylcholine-sterol acyltransferase [K00650; EC 2.3.1.43]
- LIPA (130029583): (RefSeq) lysosomal acid lipase\/cholesteryl ester hydrolase [K01052; EC 3.1.1.13]
- LPL (130028347): (RefSeq) lipoprotein lipase [K01059; EC 3.1.1.34]
- APOE (130043265): apolipoprotein E [K04524]
- LRP1 (130026899): (RefSeq) prolow-density lipoprotein receptor-related protein 1 [K04550]
- ABCA1 (130026526): ATP-binding cassette, subfamily A (ABC1), member 1 [K05641]
- ABCB11 (130019654): ATP-binding cassette, subfamily B (MDR/TAP), member 11 [K05664]
- ABCG5 (130038780): ATP-binding cassette, subfamily G (WHITE), member 5 (sterolin 1) [K05683]
- ABCG8 (130038779): ATP-binding cassette, subfamily G (WHITE), member 8 (sterolin 2) [K05684]
- TSPO2 (130044699): translocator protein [K05770]
- TSPO (130044877): translocator protein [K05770]
- VDAC1 (130032919): voltage-dependent anion channel protein 1 [K05862]
- VAPA (130045272): (RefSeq) vesicle-associated membrane protein-associated protein A [K06096]
- LRP2 (130019800): (RefSeq) low-density lipoprotein receptor-related protein 2 [K06233]
- 130027372: platelet glycoprotein 4-like [K06259]
- 130027373: platelet glycoprotein 4-like [K06259]
- APOA1 (130016959): apolipoprotein A-I [K08757]
- APOA2 (130045080): apolipoprotein A-II [K08758]
- APOC3 (130016963): apolipoprotein C-III [K08759]
- PLTP (130030084): phospholipid transfer protein [K08761]
- MYLIP (130040430): (RefSeq) E3 ubiquitin-protein ligase MYLIP [K10637; EC 2.3.2.27]
- VAPB (130016716): (RefSeq) vesicle-associated membrane protein-associated protein B/C [K10707]
- SORT1 (130046188): sortilin [K12388]
- 130028730: low-density lipoprotein receptor-like [K12473]
- LDLRAP1 (130031786): (RefSeq) low density lipoprotein receptor adapter protein 1 [K12474]
- NPC2 (130041766): Niemann-Pick C2 protein [K13443]
- SCARB1 (130039565): (RefSeq) scavenger receptor class B member 1 isoform X1 [K13885]
- NCEH1 (130020051): neutral cholesterol ester hydrolase 1 [K14349; EC 3.1.1.-]
- APOB (130035090): apolipoprotein B [K14462]
- VDAC2 (130022568): voltage-dependent anion channel protein 2 [K15040]
- VDAC3 (130026200): voltage-dependent anion channel protein 3 [K15041]
- 130043510: voltage-dependent anion channel protein 3 [K15041]
- STAR (130026006): steroidogenic acute regulatory protein, mitochondrial [K16931]
- APOH (130035962): beta-2-glycoprotein 1 [K17305]
- OSBPL5 (130039823): (RefSeq) oxysterol-binding protein-related protein 5 [K20464]
- LIPC (130038996): (RefSeq) hepatic triacylglycerol lipase isoform X1 [K22283; EC 3.1.1.3]
- LIPG (130045392): (RefSeq) endothelial lipase [K22284; EC 3.1.1.3]
- APOC1 (130043271): apolipoprotein C-I [K22286]
- APOC2 (130043272): apolipoprotein C-II [K22287]
- ANGPTL3 (130031130): angiopoietin-like 3 [K22288]
- ANGPTL8 (130028637): angiopoietin-like 8 [K22289]
- LRPAP1 (130040841): alpha-2-macroglobulin receptor-associated protein [K22290]
